One subsystem of EMBL GEMs Labrenzia suaedae DSM 22153, a genome-scale metabolic model of Labrenzia suaedae DSM 22153: 19 reactions and 24 genes.
The model file names no subsystems; reactions are grouped by the subsystem or pathway that their identifiers have in BiGG, VMH, KEGG or MetaCyc, so a group may be only a fragment of its pathway.

1. Calcium transport via ABC system, EC 3.6.3.8
   ATP [cytosol] + H2O [cytosol] + Calcium [extracellular space] -> ADP [cytosol] + Calcium [cytosol] + H+ [cytosol] + Phosphate [cytosol]
   Genes: WP_084082174.1

2. Cytochrome oxidase bd (ubiquinol-8: 2 protons) (periplasm)
   2 H+ [cytosol] + 0.5 O2 [cytosol] + Ubiquinol-8 [cytosol] -> H2O [cytosol] + Ubiquinone-8 [cytosol] + 2 H+ [periplasm]
   Genes: WP_073011498.1 and WP_073013733.1

3. Glycerol-3-phosphate dehydrogenase (ubiquinone-8)
   Glycerol 3-phosphate + Ubiquinone-8 -> Dihydroxyacetone phosphate + Ubiquinol-8  (cytosol)
   Genes: WP_073013538.1

4. Glucose dehydrogenase (ubiquinone-8 as acceptor)
   Ubiquinone-8 [cytosol] + D-Glucose [extracellular space] + H2O [extracellular space] -> Ubiquinol-8 [cytosol] + D-Gluconate [extracellular space] + H+ [extracellular space]
   Genes: WP_073012234.1

5. Glucose dehydrogenase (ubiquinone-8 as acceptor) (periplasm)
   Ubiquinone-8 [cytosol] + D-Glucose [periplasm] + H2O [periplasm] -> Ubiquinol-8 [cytosol] + D-Gluconate [periplasm] + H+ [periplasm]
   Genes: WP_073010813.1 or WP_073012234.1 or WP_084082041.1

6. L-Lactate dehydrogenase (ubiquinone), EC 1.1.2.3
   L-Lactate + Ubiquinone-8 -> Pyruvate + Ubiquinol-8  (cytosol)
   Genes: WP_073008513.1

7. L-Lactate dehydrogenase (menaquinone), EC 1.1.2.3
   L-Lactate + Menaquinone 8 -> Menaquinol 8 + Pyruvate  (cytosol)
   Genes: WP_073008513.1

8. NADH dehydrogenase (menaquinone-8 & 0 protons)
   H+ + Menaquinone 8 + Nicotinamide adenine dinucleotide - reduced -> Menaquinol 8 + Nicotinamide adenine dinucleotide  (cytosol)
   Genes: WP_073014138.1

9. NADPH Quinone Reductase (Ubiquinone-8)
   H+ + Nicotinamide adenine dinucleotide phosphate - reduced + Ubiquinone-8 -> Nicotinamide adenine dinucleotide phosphate + Ubiquinol-8  (cytosol)
   Genes: WP_073015679.1

10. NADPH Quinone Reductase (Menaquinone-8)
   H+ + Menaquinone 8 + Nicotinamide adenine dinucleotide phosphate - reduced -> Menaquinol 8 + Nicotinamide adenine dinucleotide phosphate  (cytosol)
   Genes: WP_073014138.1

11. NAD transhydrogenase, EC 1.6.1.3
   Nicotinamide adenine dinucleotide + Nicotinamide adenine dinucleotide phosphate - reduced -> Nicotinamide adenine dinucleotide - reduced + Nicotinamide adenine dinucleotide phosphate  (cytosol)
   Genes: WP_073010047.1 or (WP_073015786.1 and WP_073015806.1)

12. Nitrite Reductase (NADH), EC 1.7.1.4
   5 H+ + 3 Nicotinamide adenine dinucleotide - reduced + Nitrite -> 2 H2O + 3 Nicotinamide adenine dinucleotide + Ammonium  (cytosol)
   Genes: WP_073015763.1 and WP_073015765.1

13. QRr
   H+ + Nicotinamide adenine dinucleotide phosphate - reduced + Ubiquinone -> Nicotinamide adenine dinucleotide phosphate + Ubiquinol  (cytosol)
   Genes: WP_073013883.1

14. Tetrathionate Dehydrogenase Demethylmenaquinol 8 periplasm
   2-Demethylmenaquinol 8 [cytosol] + Tetrathionate [periplasm] -> 2-Demethylmenaquinone 8 [cytosol] + 2 H+ [periplasm] + 2 Thiosulfate [periplasm]

15. NAD(P) transhydrogenase, EC 1.6.1.1
   Nicotinamide adenine dinucleotide - reduced [cytosol] + Nicotinamide adenine dinucleotide phosphate [cytosol] + 2 H+ [extracellular space] -> 2 H+ [cytosol] + Nicotinamide adenine dinucleotide [cytosol] + Nicotinamide adenine dinucleotide phosphate - reduced [cytosol]
   Genes: WP_073015786.1 and WP_073015806.1

16. NAD(P) transhydrogenase (periplasm), EC 1.6.1.1
   Nicotinamide adenine dinucleotide - reduced [cytosol] + Nicotinamide adenine dinucleotide phosphate [cytosol] + 2 H+ [periplasm] -> 2 H+ [cytosol] + Nicotinamide adenine dinucleotide [cytosol] + Nicotinamide adenine dinucleotide phosphate - reduced [cytosol]
   Genes: WP_073015786.1 and WP_073015806.1

17. Thioredoxin reductase (NADPH), EC 1.8.1.9
   H+ + Nicotinamide adenine dinucleotide phosphate - reduced + Oxidized thioredoxin -> Nicotinamide adenine dinucleotide phosphate + Reduced thioredoxin  (cytosol)
   Genes: WP_073013043.1 or WP_073014188.1 or WP_073014750.1 or (WP_073007678.1 and WP_073013043.1)

18. CYO1a
   2 H+ [cytosol] + 2 Ferricytochrome c [cytosol] + Ubiquinol [cytosol] -> 2 H+ [extracellular space] + 2 Ferrocytochrome c C42H53FeN8O6S2 [cytosol] + Ubiquinone [cytosol]

19. CYO1b
   0.5 O2 + 2 Ferrocytochrome c C42H53FeN8O6S2 -> H2O + 2 Ferricytochrome c  (cytosol)
   Genes: WP_073008699.1 and WP_073008705.1 and WP_073010785.1 and WP_084081787.1

Subsystem: Oxidative Phosphorylation